Lactucaxanthin biosynthesis

Organism: Arabidopsis halleri
Source: Plant Reactome R-AHA-1119492; GO: xanthophyll biosynthetic process (GO:0016123)

Inferred computationally, by protein orthology, from the curated rice pathway; names of forms and residue numbers follow that pathway's proteins.

Parent pathway: Secondary metabolism

Steps in order:

Step 1. epsilon-ring hydroxylase
Reaction: epsilon-carotene + O2 + hydrogen donor → epsilon,epsilon-carotene-3-diol + H2O + hydrogen acceptor
Compartment: cytosol
Catalysed by: g20405
Next: step 2

Step 2. epsilon-ring hydroxylase
Reaction: epsilon,epsilon-carotene-3-diol + O2 + hydrogen donor → lactucaxanthin + H2O + hydrogen acceptor
Compartment: cytosol
Catalysed by: g20405

Genes (1): g20405